AGORA2 Streptococcus agalactiae ERR2221321: Glycolysis/gluconeogenesis
Organism: Streptococcus agalactiae ERR2221321
31 reactions and 29 genes.

reaction | equation | compartment | EC | gene rule | PMID
6-phospho-beta-glucosidase | Water + Salicin 6-phosphate → 2-(Hydroxymethyl)phenol + D-Glucose 6-phosphate | cytosol | 3.2.1.86 | ERR2221321.contigs.RAST.CDS.189 or ERR2221321.contigs.RAST.CDS.1614 | -
alpha-D-Glucose 6-phosphate ketol-isomerase | D-Glucose 6-phosphate ⇌ beta-D-glucose 6-phosphate | cytosol | 5.3.1.9 | ERR2221321.contigs.RAST.CDS.945 | -
beta-D-Glucose 6-phosphate ketol-isomerase | beta-D-glucose 6-phosphate ⇌ D-Fructose 6-phosphate | cytosol | 5.3.1.9 | ERR2221321.contigs.RAST.CDS.945 | -
Phosphofructokinase | ATP + D-Fructose 6-phosphate → ADP + D-Fructose 1,6-bisphosphate + proton | cytosol | 2.7.1.11 | ERR2221321.contigs.RAST.CDS.1739 | -
Fructose-Bisphosphate Aldolase | D-Fructose 1,6-bisphosphate ⇌ Dihydroxyacetone phosphate + Glyceraldehyde 3-phosphate | cytosol | 4.1.2.13 | ERR2221321.contigs.RAST.CDS.707 | -
Triose-Phosphate Isomerase | Dihydroxyacetone phosphate ⇌ Glyceraldehyde 3-phosphate | cytosol | 5.3.1.1 | ERR2221321.contigs.RAST.CDS.1586 | -
glyceraldehyde-3-phosphate dehydrogenase (NADP+) irreversible | Glyceraldehyde 3-phosphate + Water + Nicotinamide adenine dinucleotide phosphate → 3-Phospho-D-glycerate + 2 proton + Nicotinamide adenine dinucleotide phosphate - reduced | cytosol | - | ERR2221321.contigs.RAST.CDS.1645 | -
Phosphoglycerate Kinase | 3-Phospho-D-glycerate + ATP ⇌ 3-Phospho-D-glyceroyl phosphate + ADP | cytosol | 2.7.2.3 | ERR2221321.contigs.RAST.CDS.1322 | -
Glyceraldehyde-3-Phosphate Dehydrogenase | Glyceraldehyde 3-phosphate + Nicotinamide adenine dinucleotide + hydrogenphosphate ⇌ 3-Phospho-D-glyceroyl phosphate + proton + Nicotinamide adenine dinucleotide - reduced | cytosol | 1.2.1.12, 1.2.1.59 | ERR2221321.contigs.RAST.CDS.1320 | -
Phosphoglycerate Mutase | D-Glycerate 2-phosphate ⇌ 3-Phospho-D-glycerate | cytosol | 5.4.2.1, 5.4.2.11, 5.4.2.12 | ERR2221321.contigs.RAST.CDS.1587 | -
Fructose-Bisphosphatase | D-Fructose 1,6-bisphosphate + Water → D-Fructose 6-phosphate + hydrogenphosphate | cytosol | 3.1.3.11 | ERR2221321.contigs.RAST.CDS.1074 | -
Glucose-6-Phosphate Isomerase | D-Glucose 6-phosphate ⇌ D-Fructose 6-phosphate | cytosol | 5.3.1.9 | ERR2221321.contigs.RAST.CDS.945 | -
Phosphoglucomutase | D-Glucose 1-phosphate ⇌ D-Glucose 6-phosphate | cytosol | 5.4.2.2, 5.4.2.5, 5.4.2.8 | ERR2221321.contigs.RAST.CDS.1778 | -
Salicin 6 phosphate glucohydrolase | Water + Salicin 6-phosphate → 2-(Hydroxymethyl)phenol + beta-D-glucose 6-phosphate | cytosol | 3.2.1.86 | ERR2221321.contigs.RAST.CDS.189 or ERR2221321.contigs.RAST.CDS.1614 | -
Arbutin 6-phosphate glucohydrolase | Arbutin 6-phosphate + Water → D-Glucose 6-phosphate + Hydroquinone | cytosol | 3.2.1.86 | ERR2221321.contigs.RAST.CDS.1614 or ERR2221321.contigs.RAST.CDS.189 | -
Arbutin 6-phosphate glucohydrolase | Arbutin 6-phosphate + Water → beta-D-glucose 6-phosphate + Hydroquinone | cytosol | 3.2.1.86 | ERR2221321.contigs.RAST.CDS.189 or ERR2221321.contigs.RAST.CDS.1614 | -
Acetyl Coenzyme A Synthetase | Acetate + ATP + Coenzyme A → Acetyl-CoA + AMP + Diphosphate | cytosol | 6.2.1.1 | - | -
pyruvate dehydrogenase (dihydrolipoamide) reversible | S-Acetyldihydrolipoamide + Coenzyme A ⇌ Acetyl-CoA + dihydrolipoamide | cytosol | 2.3.1.12 | ERR2221321.contigs.RAST.CDS.1702 | -
pyruvate dehydrogenase (dihydrolipoamide dehydrogenase) | dihydrolipoamide + Nicotinamide adenine dinucleotide → proton + lipoamide + Nicotinamide adenine dinucleotide - reduced | cytosol | 1.8.1.4 | ERR2221321.contigs.RAST.CDS.1703 or ERR2221321.contigs.RAST.CDS.693 | -
alcohol dehydrogenase (ethanol) | Ethanol + Nicotinamide adenine dinucleotide ⇌ Acetaldehyde + proton + Nicotinamide adenine dinucleotide - reduced | cytosol | 1.1.1.1, 1.1.1.71 | ERR2221321.contigs.RAST.CDS.82 or ERR2221321.contigs.RAST.CDS.492 or ERR2221321.contigs.RAST.CDS.491 | -
6-phospho-beta-glucosidase | 6-Phospho-beta-D-glucosyl-(1,4)-D-glucose + Water → D-Glucose 6-phosphate + D-glucose | cytosol | 3.2.1.86 | ERR2221321.contigs.RAST.CDS.189 or ERR2221321.contigs.RAST.CDS.1614 | -
aldose 1-epimerase (glucose), reversible | beta D-glucose ⇌ D-glucose | cytosol | 5.1.3.3 | ERR2221321.contigs.RAST.CDS.1150 | -
Hexokinase (D-Glucose:ATP) | ATP + D-glucose → ADP + D-Glucose 6-phosphate + proton | cytosol | 2.7.1.1, 2.7.1.2 | ERR2221321.contigs.RAST.CDS.1118 | -
Enolase | D-Glycerate 2-phosphate ⇌ Water + Phosphoenolpyruvate | cytosol | 4.2.1.11 | ERR2221321.contigs.RAST.CDS.37 | -
Pyruvate Kinase | ADP + proton + Phosphoenolpyruvate → ATP + Pyruvate | cytosol | 2.7.1.40 | ERR2221321.contigs.RAST.CDS.1740 | -
L-Lactate Dehydrogenase | L-lactate + Nicotinamide adenine dinucleotide ⇌ proton + Nicotinamide adenine dinucleotide - reduced + Pyruvate | cytosol | 1.1.1.27 | ERR2221321.contigs.RAST.CDS.708 or ERR2221321.contigs.RAST.CDS.1757 | -
Pyruvate,phosphate dikinase. | ATP + hydrogenphosphate + Pyruvate → AMP + proton + Phosphoenolpyruvate + Diphosphate | cytosol | 2.7.9.1 | ERR2221321.contigs.RAST.CDS.1432 | -
fructose-1-phosphate kinase | ATP + D-Fructose 1-phosphate → ADP + D-Fructose 1,6-bisphosphate + proton | cytosol | 2.7.1.56 | ERR2221321.contigs.RAST.CDS.2093 and ERR2221321.contigs.RAST.CDS.1213 | -
glucose-1-phosphate adenylyltransferase | ATP + D-Glucose 1-phosphate + proton → ADP alpha-D-glucoside(2-) + Diphosphate | cytosol | 2.7.7.27 | ERR2221321.contigs.RAST.CDS.1676 and ERR2221321.contigs.RAST.CDS.1677 | -
ATPD-glucose 6-phosphotransferase | ATP + beta D-glucose → ADP + beta-D-glucose 6-phosphate + proton | cytosol | 2.7.1.1 | ERR2221321.contigs.RAST.CDS.1118 | -
Phosphofructokinase | ATP + D-Tagatose 6-phosphate → ADP + proton + D-Tagatose 1,6-biphosphate | cytosol | 2.7.1.11 | (ERR2221321.contigs.RAST.CDS.1213 and ERR2221321.contigs.RAST.CDS.2093) or ERR2221321.contigs.RAST.CDS.1739 | -

Genes: ERR2221321.contigs.RAST.CDS.189, ERR2221321.contigs.RAST.CDS.1614, ERR2221321.contigs.RAST.CDS.82, ERR2221321.contigs.RAST.CDS.492, ERR2221321.contigs.RAST.CDS.491, ERR2221321.contigs.RAST.CDS.1645, ERR2221321.contigs.RAST.CDS.37, ERR2221321.contigs.RAST.CDS.707, ERR2221321.contigs.RAST.CDS.1074, ERR2221321.contigs.RAST.CDS.2093, ERR2221321.contigs.RAST.CDS.1213, ERR2221321.contigs.RAST.CDS.945, ERR2221321.contigs.RAST.CDS.1150, ERR2221321.contigs.RAST.CDS.1320, ERR2221321.contigs.RAST.CDS.1676, ERR2221321.contigs.RAST.CDS.1677, ERR2221321.contigs.RAST.CDS.1118, ERR2221321.contigs.RAST.CDS.708, ERR2221321.contigs.RAST.CDS.1757, ERR2221321.contigs.RAST.CDS.1702, ERR2221321.contigs.RAST.CDS.1703, ERR2221321.contigs.RAST.CDS.693, ERR2221321.contigs.RAST.CDS.1739, ERR2221321.contigs.RAST.CDS.1322, ERR2221321.contigs.RAST.CDS.1587, ERR2221321.contigs.RAST.CDS.1778, ERR2221321.contigs.RAST.CDS.1432, ERR2221321.contigs.RAST.CDS.1740, ERR2221321.contigs.RAST.CDS.1586